# Protein homeostasis > ubiquitin-proteasome system > ubiquitin-fold protein conjugation > SUMO conjugation (sumoylation) > SUMO E3 ligase activities

Organism: Solanum lycopersicum
Source: MapMan bin assignment (MapMan store resource 539)

Protein homeostasis > ubiquitin-proteasome system > ubiquitin-fold protein conjugation > SUMO conjugation (sumoylation) > SUMO E3 ligase activities > E3 ligase (SIZ1) (3):
LOC101244877, SIZ1, Solyc06g010100

Protein homeostasis > ubiquitin-proteasome system > ubiquitin-fold protein conjugation > SUMO conjugation (sumoylation) > SUMO E3 ligase activities > E3 ligase (HPY2/NSE2) (1):
LOC101262030

Identifier: 19.2.2.2.4
Parent bin: Protein homeostasis > ubiquitin-proteasome system > ubiquitin-fold protein conjugation > SUMO conjugation (sumoylation)
Child terms with annotated genes: Protein homeostasis > ubiquitin-proteasome system > ubiquitin-fold protein conjugation > SUMO conjugation (sumoylation) > SUMO E3 ligase activities > E3 ligase (SIZ1) (3); Protein homeostasis > ubiquitin-proteasome system > ubiquitin-fold protein conjugation > SUMO conjugation (sumoylation) > SUMO E3 ligase activities > E3 ligase (HPY2/NSE2) (1)
